A KEGG organism pathway
Organism: Sphingomonas aerolata (Prokaryotes > Bacteria > Alphaproteobacteria > Sphingomonas)
Genes are placed on KEGG's reference pathway by orthology. The organism may not use every step.

Reactions
  di-trans,poly-cis-Undecaprenyl diphosphate => di-trans,poly-cis-Undecaprenyl phosphate. di-trans,poly-cis-Undecaprenyl diphosphate + H2O <=> di-trans,poly-cis-Undecaprenyl phosphate + Orthophosphate (R05627, EC 3.6.1.27). Catalysed by undecaprenyl-diphosphatase: NEF64_00375.

The pathway described above: Teichoic acid biosynthesis - Sphingomonas aerolata
KEGG pathway saer00552
Class: Metabolism > Glycan biosynthesis and metabolism
